Organism: Piprites chloris. Proteins placed by automatic annotation (unreviewed entries).

Other members. Genes: Nsmce2 (PIPCHL_R14557, A0A7L0IZ23), Pias2 (PIPCHL_R11555, A0A7L0J6Y4), Uba2_0 (PIPCHL_R11762, A0A7L0JBY1), Pias1 (PIPCHL_R13362, A0A7L0JE32), Pias4 (PIPCHL_R13028, A0A7L0JE42)

Pathway: protein sumoylation (protein modification) in Piprites chloris.
